Pathway: Flagellar assembly - Halobacillus salinarum
KEGG pathway hsan02040
Organism: Halobacillus salinarum (Prokaryotes > Bacteria > Bacilli > Halobacillus)
Genes are placed on KEGG's reference pathway by orthology. The organism may not use every step.
Only part of this genome's gene assignments is listed here.
Class: Cellular Processes > Cell motility

Genes
  flgB (MUN89_14020): flagellar basal-body rod protein FlgB [K02387]
  flgC (MUN89_14015): flagellar basal-body rod protein FlgC [K02388]
  flgD (MUN89_13970): flagellar basal-body rod modification protein FlgD [K02389]
  flgG (MUN89_13960): flagellar hook protein FlgE [K02390]
  flgK (MUN89_07285): flagellar hook-associated protein 1 [K02396]
  flgL (MUN89_07290): flagellar hook-associated protein 3 FlgL [K02397]
  flgM (MUN89_07275): negative regulator of flagellin synthesis FlgM [K02398]
  flhA (MUN89_13905): flagellar biosynthesis protein FlhA [K02400]
  flhB (MUN89_13910): flagellar biosynthesis protein FlhB [K02401]
  fliE (MUN89_14010): flagellar hook-basal body complex protein FliE [K02408]
  fliF (MUN89_14005): flagellar M-ring protein FliF [K02409]
  fliG (MUN89_14000): flagellar motor switch protein FliG [K02410]
  fliH (MUN89_13995): flagellar assembly protein FliH [K02411]
  fliI (MUN89_13990): flagellar protein export ATPase FliI [K02412; EC 7.4.2.8]
  fliJ (MUN89_13985): flagellar protein FliJ [K02413]
  fliL (MUN89_13950): flagellar protein FliL [K02415]
  fliM (MUN89_13945): flagellar motor switch protein FliM [K02416]
  fliY (MUN89_13940): flagellar motor switch protein FliN [K02417]
  fliP (MUN89_13925): flagellar biosynthesis protein FliP [K02419]
  fliQ (MUN89_13920): flagellar biosynthesis protein FliQ [K02420]
  fliR (MUN89_13915): flagellar biosynthesis protein FliR [K02421]
  fliS (MUN89_07330): flagellar secretion chaperone FliS [K02422]
  motP (MUN89_09540): chemotaxis protein MotA [K02556]
  motA (MUN89_15590): chemotaxis protein MotA [K02556]
  motB (MUN89_09545): chemotaxis protein MotB [K02557]
  motB (MUN89_15585): chemotaxis protein MotB [K02557]
  rpoD (MUN89_10845): RNA polymerase primary sigma factor [K03086]
